DNA replication - Lacunisphaera limnophila
KEGG pathway obg03030
Organism: Lacunisphaera limnophila (Prokaryotes > Bacteria > Verrucomicrobiota > Lacunisphaera)
Derived from the reference map by orthology, which does not show that the pathway is active here.
Class: Genetic Information Processing > Replication and repair

A complex network of interacting proteins and enzymes is required for DNA replication. Generally, DNA replication follows a multistep enzymatic pathway. At the DNA replication fork, a DNA helicase (DnaB or MCM complex) precedes the DNA synthetic machinery and unwinds the duplex parental DNA in cooperation with the SSB or RPA. On the leading strand, replication occurs continuously in a 5 to 3 direction, whereas on the lagging strand, DNA replication occurs discontinuously by synthesis and joining of short Okazaki fragments. In prokaryotes, the leading strand replication apparatus consists of a DNA polymerase (pol III core), a sliding clamp (beta), and a clamp loader (gamma delta complex). The DNA primase (DnaG) is needed to form RNA primers. Normally, during replication of the lagging-strand DNA template, an RNA primer is removed either by an RNase H or by the 5 to 3 exonuclease activity of DNA pol I, and the DNA ligase joins the Okazaki fragments. In eukaryotes, three DNA polymerases (alpha, delta, and epsilon) have been identified. DNA primase forms a permanent complex with DNA polymerase alpha. PCNA and RFC function as a clamp and a clamp loader. FEN 1 and RNase H1 remove the RNA from the Okazaki fragments and DNA ligase I joins the DNA.

Genes
  dnaE (Verru16b_00049): DNA polymerase III subunit alpha [K02337; EC 2.7.7.7]
  dnaX (Verru16b_02369): DNA polymerase III subunit tau [K02343; EC 2.7.7.7]
  holB (Verru16b_02911): DNA polymerase III subunit delta' [K02341; EC 2.7.7.7]
  Verru16b_01235: DNA polymerase III subunit delta [K02340; EC 2.7.7.7]
  dnaN (Verru16b_01149): DNA polymerase III subunit beta [K02338; EC 2.7.7.7]
  dnaC (Verru16b_03487): Replicative DNA helicase [K02314; EC 5.6.2.3]
  dnaG (Verru16b_02286): DNA primase [K02316; EC 2.7.7.101]
  ssb (Verru16b_03489): Single-stranded DNA-binding protein [K03111]
  rnhB (Verru16b_00039): Ribonuclease HII [K03470; EC 3.1.26.4]
  rnhC (Verru16b_00043): Ribonuclease HIII [K03471; EC 3.1.26.4]
  ligA (Verru16b_00003): DNA ligase [K01972; EC 6.5.1.2]
  polB (Verru16b_02892): DNA polymerase II [K02319; EC 2.7.7.7]
